# Steroid degradation - Sphingobium amiense
KEGG pathway sami00984
Organism: Sphingobium amiense (Prokaryotes > Bacteria > Alphaproteobacteria > Sphingobium)
Derived from the reference map by orthology, which does not show that the pathway is active here.
Class: Metabolism > Xenobiotics biodegradation and metabolism

Reactions
- 3-Hydroxy-9,10-secoandrosta-1,3,5(10)-triene-9,17-dione => 3,4-Dihydroxy-9,10-secoandrosta-1,3,5(10)-triene-9,17-dione. 3-Hydroxy-9,10-secoandrosta-1,3,5(10)-triene-9,17-dione + Reduced FMN + Oxygen <=> 3,4-Dihydroxy-9,10-secoandrosta-1,3,5(10)-triene-9,17-dione + FMN + H2O (R09819, EC 1.14.14.12). Catalysed by 3-hydroxy-9,10-secoandrosta-1,3,5(10)-triene-9,17-dione monooxygenase reductase component: SAMIE_1028620.
- 3-[(3aS,4S,5R,7aS)-5-Hydroxy-7a-methyl-1-oxooctahydro-1H-inden-4-yl]-3-oxopropanoyl-CoA => Acetyl-CoA + (3aS,4S,5R,7aS)-5-Hydroxy-7a-methyl-1-oxooctahydro-1H-indene-4-carboxyl-CoA. 3-[(3aS,4S,5R,7aS)-5-Hydroxy-7a-methyl-1-oxooctahydro-1H-inden-4-yl]-3-oxopropanoyl-CoA + CoA <=> (3aS,4S,5R,7aS)-5-Hydroxy-7a-methyl-1-oxooctahydro-1H-indene-4-carboxyl-CoA + Acetyl-CoA (R13479, EC 2.3.1.16). Catalysed by acetyl-CoA acyltransferase: SAMIE_1015900.
- 9-Carboxy-6-methyl-3,7-dioxononanoyl-CoA => Acetyl-CoA + 7-Carboxy-4-methyl-5-oxoheptanoyl-CoA. 9-Carboxy-6-methyl-3,7-dioxononanoyl-CoA + CoA <=> 7-Carboxy-4-methyl-5-oxoheptanoyl-CoA + Acetyl-CoA (R13483, EC 2.3.1.16). Catalysed by acetyl-CoA acyltransferase: SAMIE_1015900.
- (25R)-3-Oxocholest-4-en-26-oyl-CoA <=> (25S)-3-Oxocholest-4-en-26-oyl-CoA (R13462, EC 5.1.99.4). Catalysed by alpha-methylacyl-CoA racemase: SAMIE_1019070.
- 3,24-Dioxocholest-4-en-26-oyl-CoA => Propanoyl-CoA + 3-Oxochol-4-en-24-oyl-CoA. 3,24-Dioxocholest-4-en-26-oyl-CoA + CoA <=> 3-Oxochol-4-en-24-oyl-CoA + Propanoyl-CoA (R13467, EC 2.3.1.16). Catalysed by acetyl-CoA acyltransferase: SAMIE_1015900.
- 3,22-Dioxochol-4-en-24-oyl-CoA => Acetyl-CoA + 3-Oxopregnene-20-carboxyl-CoA. 3,22-Dioxochol-4-en-24-oyl-CoA + CoA <=> 3-Oxopregnene-20-carboxyl-CoA + Acetyl-CoA (R13471, EC 2.3.1.16). Catalysed by acetyl-CoA acyltransferase: SAMIE_1015900.
